TESPA1: predicted functional interactions
Reactome functional interaction network. Organism: Homo sapiens.

TESPA1 has a predicted functional interaction (classifier score) with IL2RG (0.90), LCK (0.92), PTPRC (0.91), TRAT1 (0.90).